Glycerol degradation via glycerol kinase pathway in Oribacterium asaccharolyticum ACB7

Class: Polyol metabolism. Proteins placed by automatic annotation (unreviewed entries).

Sub-pathway: sn-glycerol 3-phosphate from glycerol
Step 1 of 1: glycerol kinase (EC 2.7.1.30). Genes: glpK (HMPREF9624_00203, G9WTG9)
  glycerol + ATP = sn-glycerol 3-phosphate + ADP + H(+) [RHEA:21644]
